# Cell wall organisation > lignin > monolignol glycosylation and deglycosylation

Organism: Beta vulgaris subsp. vulgaris
Source: MapMan bin assignment (MapMan store resource 534)

Cell wall organisation > lignin > monolignol glycosylation and deglycosylation > coniferin beta-glucosidase (3):
bv4_087480_atoz bv8_200320_sogi bv4_087470_ujnh

Identifier: 21.6.3
Parent bin: Cell wall organisation > lignin
Child terms with annotated genes: Cell wall organisation > lignin > monolignol glycosylation and deglycosylation > coniferin beta-glucosidase (3)
